Organism: Candidatus Fukatsuia symbiotica 5D, genome GCF_003122425.1 (Gammaproteobacteria); 4 of 7 orthologous groups of one pathway present.

- DotC, Type IVB secretion/DNA transfer system protein DotC/TraI (COG6034): CCS41_RS14005 (WP_119797812.1, 262 aa)
- DotD, Type IVB secretion/DNA transfer system protein DotD (COG6035): CCS41_RS14010 (WP_119797813.1, 149 aa)
- DotH, Type IVB secretion/DNA transfer system protein DotH/IcmK, contains pentapeptide repeats (COG6038): CCS41_RS13955 (WP_240313929.1, 317 aa), CCS41_RS15275 (WP_119798003.1, 240 aa)
- DotN, Type IVB secretion/DNA transfer system protein DotN/IcmJ (COG6039): CCS41_RS13930 (WP_119797800.1, 204 aa), CCS41_RS15300 (WP_119798007.1, 192 aa)
Not found in this genome: DotE (COG6036), DotF (COG6037), DotG (COG1357)

Pathway or system: Type IVB secretion/DNA transfer system.
